One subsystem of 698960.3 (emmamglass/bacterialvaginosis_interactions), a genome-scale metabolic model of Gardnerella greenwoodii 00703Dmash: 17 reactions and 21 genes.
The model file names no subsystems; reactions are grouped by the subsystem or pathway that their identifiers have in BiGG, VMH, KEGG or MetaCyc, so a group may be only a fragment of its pathway.
Identifiers like gva:HMPREF0424_0254 are KEGG genes, often of other species, which seem to stand in for this genome's matching genes.

reaction | equation | compartment | EC | gene rule | PMID
ALCOHOL-DEHYDROG-RXN | Ethanol + NAD ⇌ NADH + H+ + Acetaldehyde | cytosol | 1.1.1.1, 1.1.1.71 | gva:HMPREF0424_0254 | -
2-Phospho-D-glycerate 2,3-phosphomutase | 3-Phosphoglycerate ⇌ 2-Phospho-D-glycerate | cytosol | 5.4.2.1, 5.4.2.11, 5.4.2.12 | bcho:BcFMB_06125 or gvg:HMPREF0421_20538 or mib:UY43_C0001G0586 or btp:D805_1366 or dch:SY84_00620 | -
14-3-2-protein | 2-Phospho-D-glycerate ⇌ Phosphoenolpyruvate + H2O | cytosol | 4.2.1.11 | gva:HMPREF0424_0662 | -
ATP:pyruvate 2-O-phosphotransferase | ADP + Phosphoenolpyruvate + H+ ⇌ ATP + Pyruvate | cytosol | 2.7.1.40 | gva:HMPREF0424_0607 | -
(S)-Lactate:NAD+ oxidoreductase | L-Lactate + NAD ⇌ NADH + Pyruvate + H+ | cytosol | 1.1.1.27 | gva:HMPREF0424_0663 | -
pyruvate dehydrogenase E1 component alpha subunit | Pyruvate + TPP + H+ → CO2 + 2-Hydroxyethyl-ThPP | cytosol | 1.2.4.1, 2.2.1.6, 4.1.1.1 | gva:HMPREF0424_1043 | -
Glucokinase | ATP + beta-D-Glucose ⇌ beta-D-Glucose 6-phosphate + ADP + H+ | cytosol | 2.7.1.1, 2.7.1.2 | gvh:HMPREF9231_0053 | -
Glucose-6-Phosphate Isomerase | D-glucose-6-phosphate ⇌ beta-D-Glucose 6-phosphate | cytosol | 5.1.3.15, 5.3.1.9 | gva:HMPREF0424_0343 | -
Glucose-6-Phosphate Isomerase | beta-D-Glucose 6-phosphate ⇌ D-fructose-6-phosphate | cytosol | 5.3.1.9 | gva:HMPREF0424_0343 | -
3-PGK | ATP + 3-Phosphoglycerate ⇌ ADP + 1,3-Bisphospho-D-glycerate | cytosol | 2.7.2.3 | dsd:GD606_04755 or gvg:HMPREF0421_20767 | -
3-phosphoglyceraldehyde dehydrogenase | Glyceraldehyde3-phosphate + NAD + Phosphate ⇌ 1,3-Bisphospho-D-glycerate + NADH + H+ | cytosol | 1.2.1.12, 1.2.1.59 | gva:HMPREF0424_0471 | -
Phosphoglucomutase | Glucose-1-phosphate ⇌ D-glucose-6-phosphate | cytosol | 5.4.2.2, 5.4.2.5 | salx:SALLE_v1c03860 or gvg:HMPREF0421_20388 | -
Alpha-D-Glucose-1-Phosphate Phosphohydrolase | H2O + Glucose-1-phosphate → Phosphate + ALPHA-D-GLUCOSE | cytosol | 3.1.3.10 | gvh:HMPREF9231_1023 | -
ATP:alpha-D-glucose 6-phosphotransferase | ATP + ALPHA-D-GLUCOSE ⇌ ADP + H+ + 6-O-phosphonato-alpha-D-glucopyranose | cytosol | 2.7.1.1, 2.7.1.2 | gvh:HMPREF9231_0053 | -
RXN-6182 | 6-O-phosphonato-alpha-D-glucopyranose ⇌ 6-O-phosphonato-beta-D-fructofuranose | cytosol | 5.3.1.9 | gva:HMPREF0424_0343 | -
1,6-Diphosphofructose aldolase | 1,6-di-O-phosphonato-beta-D-fructofuranose ⇌ Glycerone-phosphate + Glyceraldehyde3-phosphate | cytosol | 4.1.2.13 | gva:HMPREF0424_0114 | -
Triosephosphate Isomerase | Glyceraldehyde3-phosphate ⇌ Glycerone-phosphate | cytosol | 5.3.1.1 | tgy:X802_05030 or gva:HMPREF0424_0907 | -

Genes: gva:HMPREF0424_0254, gva:HMPREF0424_0662, gva:HMPREF0424_0471, gva:HMPREF0424_0607, bcho:BcFMB_06125, gvg:HMPREF0421_20538, mib:UY43_C0001G0586, btp:D805_1366, dch:SY84_00620, tgy:X802_05030, gva:HMPREF0424_0907, gva:HMPREF0424_0663, gvh:HMPREF9231_0053, dsd:GD606_04755, gvg:HMPREF0421_20767, salx:SALLE_v1c03860, gvg:HMPREF0421_20388, gva:HMPREF0424_1043, gvh:HMPREF9231_1023, gva:HMPREF0424_0343, gva:HMPREF0424_0114

Subsystem: Glycolysis / Gluconeogenesis